Protein biosynthesis > ribosome biogenesis > large ribosomal subunit (LSU) > LSU processome > 60S ribosomal subunit cytoplasmic maturation
Chara braunii, MapMan bin assignment (PLAZA 5.0)

Identifier: 17.1.2.2.3
Parent bin: Protein biosynthesis > ribosome biogenesis > large ribosomal subunit (LSU) > LSU processome
Child terms with annotated genes: Protein biosynthesis > ribosome biogenesis > large ribosomal subunit (LSU) > LSU processome > 60S ribosomal subunit cytoplasmic maturation > maturation factor (REIL) (1); Protein biosynthesis > ribosome biogenesis > large ribosomal subunit (LSU) > LSU processome > 60S ribosomal subunit cytoplasmic maturation > maturation factor (NSA2) (1); Protein biosynthesis > ribosome biogenesis > large ribosomal subunit (LSU) > LSU processome > 60S ribosomal subunit cytoplasmic maturation > maturation factor (Sdo1) (1); Protein biosynthesis > ribosome biogenesis > large ribosomal subunit (LSU) > LSU processome > 60S ribosomal subunit cytoplasmic maturation > maturation factor (OLI2) (1); Protein biosynthesis > ribosome biogenesis > large ribosomal subunit (LSU) > LSU processome > 60S ribosomal subunit cytoplasmic maturation > maturation factor (GDP1) (1); Protein biosynthesis > ribosome biogenesis > large ribosomal subunit (LSU) > LSU processome > 60S ribosomal subunit cytoplasmic maturation > ribosome assembly factor (eIF6) (1)

Protein biosynthesis > ribosome biogenesis > large ribosomal subunit (LSU) > LSU processome > 60S ribosomal subunit cytoplasmic maturation > maturation factor (REIL) (1):
CBR_g30359

Protein biosynthesis > ribosome biogenesis > large ribosomal subunit (LSU) > LSU processome > 60S ribosomal subunit cytoplasmic maturation > maturation factor (NSA2) (1):
CBR_g12036

Protein biosynthesis > ribosome biogenesis > large ribosomal subunit (LSU) > LSU processome > 60S ribosomal subunit cytoplasmic maturation > maturation factor (Sdo1) (1):
CBR_g48721

Protein biosynthesis > ribosome biogenesis > large ribosomal subunit (LSU) > LSU processome > 60S ribosomal subunit cytoplasmic maturation > maturation factor (OLI2) (1):
CBR_g8798

Protein biosynthesis > ribosome biogenesis > large ribosomal subunit (LSU) > LSU processome > 60S ribosomal subunit cytoplasmic maturation > maturation factor (GDP1) (1):
CBR_g35011

Protein biosynthesis > ribosome biogenesis > large ribosomal subunit (LSU) > LSU processome > 60S ribosomal subunit cytoplasmic maturation > ribosome assembly factor (eIF6) (1):
EIF6
